pAo_NRRL_3488 (panAsp-GEM): Drain reactions (Acids)
Organism: Aspergillus oryzae
16 reactions.

Boundary reactions, cytoplasm, leaves the system: (S)-malate; citrate; fumarate; isocitrate; itaconate; oxalate; succinate; acetate; formate; D-galactonate; D-galacturonate; D-gluconate; (R)-lactate; (S)-lactate; tartrate; propionate.